Biotin biosynthesis in Iningainema tapete BLCC-T55

Class: Cofactor biosynthesis. Proteins placed by automatic annotation (unreviewed entries).

Sub-pathway: 7,8-diaminononanoate from 8-amino-7-oxononanoate (SAM route)
Step 1 of 1: adenosylmethionine--8-amino-7-oxononanoate transaminase (EC 2.6.1.62). Genes: bioA (ICL16_39465, A0A8J6XUL3)
  (8S)-8-amino-7-oxononanoate + S-adenosyl-L-methionine = S-adenosyl-4-methylsulfanyl-2-oxobutanoate + (7R,8S)-7,8-diammoniononanoate [RHEA:16861]

Sub-pathway: biotin from 7,8-diaminononanoate
Step 1 of 2: dethiobiotin synthase (EC 6.3.3.3). Genes: bioD (ICL16_13765, A0A8J7BX57)
  (7R,8S)-7,8-diammoniononanoate + CO2 + ATP = (4R,5S)-dethiobiotin + ADP + phosphate + 3 H(+) [RHEA:15805]
  (7R,8S)-8-amino-7-(carboxyamino)nonanoate + ATP = (4R,5S)-dethiobiotin + ADP + phosphate + H(+) [RHEA:63684]
Step 2 of 2: biotin synthase (EC 2.8.1.6). Genes: bioB (ICL16_29155, A0A8J6XK11)
  (4R,5S)-dethiobiotin + (sulfur carrier)-SH + 2 reduced [2Fe-2S]-[ferredoxin] + 2 S-adenosyl-L-methionine = (sulfur carrier)-H + biotin + 2 5'-deoxyadenosine + 2 L-methionine + 2 oxidized [2Fe-2S]-[ferredoxin] [RHEA:22060]

Not placed at a step:
Member: 8-amino-7-oxononanoate synthase (EC 2.3.1.47). Genes: bioF (ICL16_25105, A0A8J6XEV1)
  6-carboxyhexanoyl-[ACP] + L-alanine + H(+) = (8S)-8-amino-7-oxononanoate + holo-[ACP] + CO2 [RHEA:42288]
